Organism: Geodermatophilus obscurus. Proteins placed by automatic annotation (unreviewed entries).

Other members. Genes: efp (SAMN05660359_04146, A0A1I5HZZ7)

Pathway: polypeptide chain elongation (protein biosynthesis) in Geodermatophilus obscurus.
